RNA processing > RNA surveillance > non-canonical RNA decapping and decay > exoribonuclease (RAT1/XRN2)
Oryza sativa Kitaake, MapMan bin assignment (PLAZA 5.0)

Identifier: 16.4.3.2
Parent bin: RNA processing > RNA surveillance > non-canonical RNA decapping and decay

Genes assigned to this bin (2):
- OsKitaake01g417100
- OsKitaake11g038200
